A KEGG organism pathway
Organism: Cenarchaeum symbiosum (Prokaryotes > Archaea > Nitrososphaerota > Cenarchaeum)
The steps and any description are KEGG's general ones. This genome's genes are matched to them by orthology.

Reaction sequence 1
1. 5-Amino-6-(1-D-ribitylamino)uracil => 5-Amino-5-(4-hydroxybenzyl)-6-(D-ribitylimino)-5,6-dihydrouracil. 5-Amino-6-(1-D-ribitylamino)uracil + L-Tyrosine + S-Adenosyl-L-methionine <=> 5-Amino-5-(4-hydroxybenzyl)-6-(D-ribitylimino)-5,6-dihydrouracil + Iminoglycine + L-Methionine + 5'-Deoxyadenosine (R12161, EC 2.5.1.147). Catalysed by 5-amino-6-(D-ribitylamino)uracil---L-tyrosine 4-hydroxyphenyl transferase: CENSYa_1240.
2. 5-Amino-5-(4-hydroxybenzyl)-6-(D-ribitylimino)-5,6-dihydrouracil => 7,8-Didemethyl-8-hydroxy-5-deazariboflavin. 5-Amino-5-(4-hydroxybenzyl)-6-(D-ribitylimino)-5,6-dihydrouracil + S-Adenosyl-L-methionine <=> 7,8-Didemethyl-8-hydroxy-5-deazariboflavin + Ammonia + L-Methionine + 5'-Deoxyadenosine (R12162, EC 4.3.1.32). Catalysed by 7,8-didemethyl-8-hydroxy-5-deazariboflavin synthase: CENSYa_1239.
3. New starting compound: (2S)-2-Phospholactate => (2S)-Lactyl-2-diphospho-5'-guanosine. (2S)-2-Phospholactate + GTP <=> (2S)-Lactyl-2-diphospho-5'-guanosine + Diphosphate (R09397, EC 2.7.7.68). Catalysed by 2-phospho-L-lactate/phosphoenolpyruvate guanylyltransferase: CENSYa_1216.
4. (2S)-Lactyl-2-diphospho-5'-guanosine + 7,8-Didemethyl-8-hydroxy-5-deazariboflavin => Coenzyme F420-0. 7,8-Didemethyl-8-hydroxy-5-deazariboflavin + (2S)-Lactyl-2-diphospho-5'-guanosine <=> Coenzyme F420-0 + GMP (R09398, EC 2.7.8.28). Catalysed by LPPG:FO 2-phospho-L-lactate transferase: CENSYa_1217.
5. Coenzyme F420-0 => Coenzyme F420-1. Coenzyme F420-0 + GTP + L-Glutamate <=> Coenzyme F420-1 + GDP + Orthophosphate (R09399, EC 6.3.2.31). Catalysed by coenzyme F420-0:L-glutamate ligase / coenzyme F420-1:gamma-L-glutamate ligase: CENSYa_0366.
6. Coenzyme F420-1 => Coenzyme F420. Coenzyme F420-1 + GTP + L-Glutamate <=> Coenzyme F420 + GDP + Orthophosphate (R09400, EC 6.3.2.34). Catalysed by coenzyme F420-0:L-glutamate ligase / coenzyme F420-1:gamma-L-glutamate ligase: CENSYa_0366.

Reaction sequence 2 (genes listed for only part of it)
1. 3-Phospho-D-glycerate => 3-Phosphonooxypyruvate. 3-Phospho-D-glycerate + NAD+ <=> 3-Phosphonooxypyruvate + NADH + H+ (R01513, EC 1.1.1.95). Catalysed by D-3-phosphoglycerate dehydrogenase / 2-oxoglutarate reductase: CENSYa_0943.
2. 3-Phosphonooxypyruvate => O-Phospho-L-serine. Reaction R04173. No gene is listed for this step.
3. O-Phospho-L-serine => L-Serine. O-Phospho-L-serine + H2O <=> L-Serine + Orthophosphate (R00582, EC 3.1.3.3). Catalysed by phosphoserine phosphatase: CENSYa_0367.

Further reactions
  Glycine => L-Serine. 5,10-Methylenetetrahydrofolate + Glycine + H2O <=> Tetrahydrofolate + L-Serine (R00945, EC 2.1.2.1). Catalysed by glycine hydroxymethyltransferase: CENSYa_1849.
  D-Glycerate => 2-Phospho-D-glycerate. D-Glycerate + ATP <=> 2-Phospho-D-glycerate + ADP (R08572, EC 2.7.1.165). Catalysed by glycerate 2-kinase: CENSYa_0799.
  2-Phospho-D-glycerate <=> Phosphoenolpyruvate. 2-Phospho-D-glycerate <=> Phosphoenolpyruvate + H2O (R00658, EC 4.2.1.11). Catalysed by enolase 1/2/3: CENSYa_1611.
  Oxaloacetate => (S)-Malate. (S)-Malate + NAD+ <=> Oxaloacetate + NADH + H+ (R00342, EC 1.1.1.37). Catalysed by malate dehydrogenase: CENSYa_1575.
  5-Methyl-5,6,7,8-tetrahydromethanopterin + Coenzyme M <=> 2-(Methylthio)ethanesulfonate. 5-Methyl-5,6,7,8-tetrahydromethanopterin + Coenzyme M + 2 Sodium cation(side 1) <=> 5,6,7,8-Tetrahydromethanopterin + 2-(Methylthio)ethanesulfonate + 2 Sodium cation(side 2) (R04347, EC 7.2.1.4). Catalysed by tetrahydromethanopterin S-methyltransferase subunit A: CENSYa_1432.
  (2R)-3-Sulfolactate => 3-Sulfopyruvate. (2R)-3-Sulfolactate + NAD+ <=> 3-Sulfopyruvate + NADH + H+ (R07136, EC 1.1.1.37). Catalysed by malate dehydrogenase: CENSYa_1575.
  Glycerone phosphate <=> D-Fructose 1,6-bisphosphate. D-Fructose 1,6-bisphosphate <=> Glycerone phosphate + D-Glyceraldehyde 3-phosphate (R01068, EC 4.1.2.13). Catalysed by fructose 1,6-bisphosphate aldolase/phosphatase: CENSYa_0564; fructose-bisphosphate aldolase / 2-amino-3,7-dideoxy-D-threo-hept-6-ulosonate synthase: CENSYa_0200.
  D-Fructose 1,6-bisphosphate => D-Fructose 6-phosphate. D-Fructose 1,6-bisphosphate + H2O <=> D-Fructose 6-phosphate + Orthophosphate (R00762, EC 3.1.3.11). Catalysed by fructose 1,6-bisphosphate aldolase/phosphatase: CENSYa_0564.
  Methane => Methanol. Methane + Hydroquinone + Oxygen <=> Methanol + Quinone + H2O (R09518, EC 1.14.18.3). Catalysed by methane monooxygenase subunit A: CENSYa_0402; methane/ammonia monooxygenase subunit B: CENSYa_0394; methane/ammonia monooxygenase subunit C: CENSYa_0399, CENSYa_0670.
  L-Serine => 5,10-Methylenetetrahydromethanopterin. L-Serine + 5,6,7,8-Tetrahydromethanopterin <=> 5,10-Methylenetetrahydromethanopterin + Glycine + H2O (R09099, EC 2.1.2.1). Catalysed by glycine hydroxymethyltransferase: CENSYa_1849.
  2-Phospho-D-glycerate <=> 3-Phospho-D-glycerate (R01518, EC 5.4.2.11, 5.4.2.12). Catalysed by 2,3-bisphosphoglycerate-dependent phosphoglycerate mutase: CENSYa_1978; 2,3-bisphosphoglycerate-independent phosphoglycerate mutase: CENSYa_0431.
  Phosphoenolpyruvate => Enolpyruvoyl-2-diphospho-5'-guanosine. Phosphoenolpyruvate + GTP <=> Enolpyruvoyl-2-diphospho-5'-guanosine + Diphosphate (R12646, EC 2.7.7.105). Catalysed by 2-phospho-L-lactate/phosphoenolpyruvate guanylyltransferase: CENSYa_1216.
  Enolpyruvoyl-2-diphospho-5'-guanosine + 7,8-Didemethyl-8-hydroxy-5-deazariboflavin => Dehydro coenzyme F420-0. Enolpyruvoyl-2-diphospho-5'-guanosine + 7,8-Didemethyl-8-hydroxy-5-deazariboflavin <=> GMP + Dehydro coenzyme F420-0 (R12648, EC 2.7.8.28). Catalysed by LPPG:FO 2-phospho-L-lactate transferase: CENSYa_1217.
  Links Coenzyme M + 5-Methyl-H4SPT and 2-(Methylthio)ethanesulfonate + Tetrahydrosarcinapterin. 5-Methyl-H4SPT + Coenzyme M + 2 Sodium cation(side 1) <=> Tetrahydrosarcinapterin + 2-(Methylthio)ethanesulfonate + 2 Sodium cation(side 2) (R12291, EC 7.2.1.4). Catalysed by tetrahydromethanopterin S-methyltransferase subunit A: CENSYa_1432.

Compounds on the reference map, across all species
CO2; Pyruvate; Acetyl-CoA; Acetate; Oxaloacetate; Glycine; Glyoxylate; Formate; L-Serine; Formaldehyde; Phosphoenolpyruvate; L-Tyrosine; D-Fructose 6-phosphate; Tetrahydrofolate; Glycerone phosphate; D-Glyceraldehyde 3-phosphate; Methanol; 5,10-Methylenetetrahydrofolate; (S)-Malate; Hydroxypyruvate; Glycerone; 3-Phospho-D-glycerate; D-Ribulose 5-phosphate; Methylamine; Acetyl phosphate; D-Xylulose 5-phosphate; CO; D-Glycerate; 2-Oxoadipate; D-Fructose 1,6-bisphosphate; Tyramine; Dimethylamine; Trimethylamine; Sulfoacetaldehyde; 2-Phospho-D-glycerate; Methanofuran; Coenzyme F420; Formylmethanofuran; O-Phospho-L-serine; S-Formylglutathione; N-Methyl-L-glutamate; Reduced coenzyme F420; Trimethylamine N-oxide; 5,6,7,8-Tetrahydromethanopterin; 5-Formyl-5,6,7,8-tetrahydromethanopterin; Methane; 3-Phosphonooxypyruvate; Coenzyme M; 2-(Methylthio)ethanesulfonate; 5,10-Methenyltetrahydromethanopterin; L-Malyl-CoA; 5,10-Methylenetetrahydromethanopterin; 5-Methyl-5,6,7,8-tetrahydromethanopterin; Coenzyme B; 5-Amino-6-(1-D-ribitylamino)uracil; Coenzyme M 7-mercaptoheptanoylthreonine-phosphate heterodisulfide; 3-Sulfopyruvate; D-arabino-Hex-3-ulose 6-phosphate; (2R)-O-Phospho-3-sulfolactate; (2R)-3-Sulfolactate; S-(Hydroxymethyl)glutathione; (R)-(Homo)2-citrate; 2-Oxopimelate; 2-Oxosuberate; 7-Oxoheptanoic acid; 7-Mercaptoheptanoic acid; 7-Mercaptoheptanoylthreonine; (-)-threo-Iso(homo)2-citrate; (R)-(Homo)3-citrate; (-)-threo-Iso(homo)3-citrate; 5-Methyl-H4SPT; Tetrahydrosarcinapterin; Coenzyme F420-3; Coenzyme F420-1; Coenzyme F420-0; 7,8-Didemethyl-8-hydroxy-5-deazariboflavin; (2S)-Lactyl-2-diphospho-5'-guanosine; (2S)-2-Phospholactate; cis-(Homo)2-aconitate; cis-(Homo)3-aconitate; gamma-Glutamyltyramine; (5-Formylfuran-3-yl)methyl phosphate; [5-(Aminomethyl)furan-3-yl]methyl phosphate; [5-(Aminomethyl)furan-3-yl]methyl diphosphate; (4-{4-[2-(gamma-L-Glutamylamino)ethyl]phenoxymethyl}furan-2-yl)methanamine; 5-Amino-5-(4-hydroxybenzyl)-6-(D-ribitylimino)-5,6-dihydrouracil; Dehydro coenzyme F420-0; Enolpyruvoyl-2-diphospho-5'-guanosine

The pathway described above: Methane metabolism - Cenarchaeum symbiosum
KEGG pathway csy00680
Class: Metabolism > Energy metabolism

Methane is metabolized principally by methanotrophs and methanogens in the global carbon cycle. Methanotrophs consume methane as the only source of carbon, while methanogens produce methane as a metabolic byproduct. Methylotrophs, which are microorganisms that can obtain energy for growth by oxidizing one-carbon compounds, such as methanol and methane, are situated between methanotrophs and methanogens. Methanogens can obtain energy for growth by converting a limited number of substrates to methane under anaerobic conditions. Three types of methanogenic pathways are known: CO2 to methane, methanol to methane, and acetate to methane. Methanogens use 2-mercaptoethanesulfonate (CoM; coenzyme M) as the terminal methyl carrier in methanogenesis and have four enzymes for CoM biosynthesis. Coenzyme B-Coenzyme M heterodisulfide reductase (Hdr), requiring for the final reaction steps of methanogenic pathway, is divided into two types: cytoplasmic HdrABC in most methanogens and membrane-bound HdrED in Methanosarcina species. In methanotrophs and methyltrophs methane is oxidized to form formaldehyde, which is at the diverging point for further oxidation to CO2 for energy source and assimilation for biosynthesis. There are three pathways that convert formaldehyde to C2 or C3 compounds: serine pathway, ribulose monophosphate pathway, and xylulose monophosphate pathway. The first two pathways are found in prokaryotes and the third is found in yeast. As a special case of methylotrophs, various amines can be used as carbon sources in trimethylamine metabolism.

Modules complete in this genome
  F420 biosynthesis, archaea (M00378)

Related pathways
  Glycolysis / Gluconeogenesis; Pentose phosphate pathway; Glycine, serine and threonine metabolism; Lysine biosynthesis; Glyoxylate and dicarboxylate metabolism; Other carbon fixation pathways; Riboflavin metabolism; Folate biosynthesis; Nitrogen metabolism; Sulfur metabolism
